AGORA2 Aeromonas veronii TH0426, a genome-scale metabolic model of Aeromonas veronii TH0426: subsystems with one or two reactions

1. 3-Hydroxypropionyl-CoA hydro-lyase
   3-hydroxypropanoyl-CoA(4-) <-> H2O + acryloyl-CoA(4-)  (cytosol)
   Genes: Aeromonas_veronii_TH0426__.RAST.CDS.2176 or Aeromonas_veronii_TH0426__.RAST.CDS.173 or Aeromonas_veronii_TH0426__.RAST.CDS.2153 or Aeromonas_veronii_TH0426__.RAST.CDS.2009 or Aeromonas_veronii_TH0426__.RAST.CDS.869
Subsystem: Carbon fixation pathways in prokaryotes

1. 4-Nitrophenyl phosphate phosphohydrolase, EC 3.1.3.1, 3.1.3.2, 3.1.3.41
   4-nitrophenyl phosphate(2-) + H2O -> H+ + phosphate + 4-Hydroxynitrobenzene, p-Nitrophenol  (cytosol)
   Genes: Aeromonas_veronii_TH0426__.RAST.CDS.3148 or Aeromonas_veronii_TH0426__.RAST.CDS.3147
Subsystem: Aminobenzoate degradation

1. arabinose-5-phosphate isomerase, EC 5.3.1.13
   D-ribulose 5-phosphate(2-) <-> D-Arabinose 5-phosphate  (cytosol)
   Genes: Aeromonas_veronii_TH0426__.RAST.CDS.557
Subsystem: Pentose and glucuronate interconversions

1. 2 aminoethylphosphonate pyruvate transaminase, EC 2.6.1.37
   (2-Aminoethyl)phosphonate + Pyruvate -> L-alanine + Phosphonoacetaldehyde  (cytosol)
   Genes: Aeromonas_veronii_TH0426__.RAST.CDS.1656
Subsystem: Phosphonate and phosphinate metabolism

1. Glucose-1-Phosphate Thymidylyltransferase, EC 2.7.7.24
   dTTP + D-Glucose 1-phosphate + H+ -> dTDP-glucose(2-) + Diphosphate  (cytosol)
   Genes: Aeromonas_veronii_TH0426__.RAST.CDS.3430
2. DTDPglucose 4, 6-Dehydratase, EC 4.2.1.46
   dTDP-glucose(2-) -> dTDP-4-dehydro-6-deoxy-alpha-D-glucose(2-) + H2O  (cytosol)
   Genes: Aeromonas_veronii_TH0426__.RAST.CDS.3432
Subsystem: Nucleotide sugar metabolism

1. glutamyl-tRNA reductase, EC 1.2.1.70
   L-Glutamyl-tRNA(Glu) + H+ + NADPH -> L-Glutamate 1-semialdehyde + NADP+ + tRNA (Glu)  (cytosol)
   Genes: Aeromonas_veronii_TH0426__.RAST.CDS.1350
2. Glutamyl-tRNA synthetase, EC 6.1.1.17
   ATP + L-glutamate + tRNA (Glu) -> AMP + L-Glutamyl-tRNA(Glu) + Diphosphate  (cytosol)
   Genes: Aeromonas_veronii_TH0426__.RAST.CDS.3960
Subsystem: tRNA Charging

1. GTP Cyclohydrolase I, EC 3.5.4.16
   GTP + H2O -> 7,8-dihydroneopterin 3-triphosphate(4-) + Formate + H+  (cytosol)
   Genes: Aeromonas_veronii_TH0426__.RAST.CDS.2742
2. Tetrahydrobiopterin-4A-Carbinolamine Dehydratase
   4a-hydroxytetrahydrobiopterin -> 6,7-dihydrobiopterin + H2O  (cytosol)
   Genes: Aeromonas_veronii_TH0426__.RAST.CDS.1591 or Aeromonas_veronii_TH0426__.RAST.CDS.1590
Subsystem: Tetrahydrobiopterin metabolism

1. Carboxylic Acid Dissociation, EC 4.2.1.1
   CO2 + H2O <-> H+ + Bicarbonate  (cytosol)
   Genes: Aeromonas_veronii_TH0426__.RAST.CDS.1119 or Aeromonas_veronii_TH0426__.RAST.CDS.4418
Subsystem: Miscellaneous

1. H+/K+ Gastric/Non-Gastric P-ATPase And ABC ATPase, periplasmatic, EC 3.6.3.10, 3.6.3.12
   ATP [cytosol] + H2O [cytosol] + potassium [periplasm] -> ADP [cytosol] + H+ [periplasm] + potassium [cytosol] + phosphate [cytosol]
2. NAD(P) transhydrogenase, periplasmatic, EC 1.6.1.1
   2 H+ [periplasm] + NADH [cytosol] + NADP+ [cytosol] -> 2 H+ [cytosol] + NAD+ [cytosol] + NADPH [cytosol]
Subsystem: Drug metabolism

1. isochorismatase, EC 3.3.2.1
   H2O + Isochorismate -> 2,3-Dihydro-2,3-dihydroxybenzoate + Pyruvate  (cytosol)
   Genes: Aeromonas_veronii_TH0426__.RAST.CDS.1261 or Aeromonas_veronii_TH0426__.RAST.CDS.1161
Subsystem: Biosynthesis of siderophore group nonribosomal peptides

1. nitric oxide dioxygenase, EC 1.14.12.17
   NADH + 2 Nitric oxide + 2 O2 -> H+ + NAD+ + 2 Nitrate  (cytosol)
   Genes: Aeromonas_veronii_TH0426__.RAST.CDS.4181
2. nitric oxide dioxygenase, EC 1.14.12.17
   NADPH + 2 Nitric oxide + 2 O2 -> H+ + NADP+ + 2 Nitrate  (cytosol)
   Genes: Aeromonas_veronii_TH0426__.RAST.CDS.4181
Subsystem: Nitrogen metabolism

1. 3-oxoadipate enol-lactone hydrolase, EC 3.1.1.24
   5-Oxo-4,5-dihydrofuran-2-acetate + H2O -> 3-Oxoadipate + H+  (cytosol)
   Genes: Aeromonas_veronii_TH0426__.RAST.CDS.2751 or Aeromonas_veronii_TH0426__.RAST.CDS.3023
Subsystem: Benzoate degradation

1. phosphonoacetaldehyde hydrolase, EC 3.11.1.1
   H2O + Phosphonoacetaldehyde -> Acetaldehyde + phosphate  (cytosol)
   Genes: Aeromonas_veronii_TH0426__.RAST.CDS.1658
Subsystem: Aminophosphonate metabolism

1. Inorganic Diphosphatase, EC 3.6.1.1
   H2O + Diphosphate -> H+ + 2 phosphate  (cytosol)
   Genes: Aeromonas_veronii_TH0426__.RAST.CDS.3396 or Aeromonas_veronii_TH0426__.RAST.CDS.941
Subsystem: Oxidative phosphorylation

1. NADPH protein-disulfide oxidoreductase
   NADP+ + Protein dithiol <-> H+ + NADPH + Protein disulfide  (cytosol)
   Genes: Aeromonas_veronii_TH0426__.RAST.CDS.1075
2. Peptide-methionine thioredoxin-disulfide S-oxidoreductase
   H2O + Peptide-L-methionine + Oxidized thioredoxin <-> Peptide-L-methionine (R)-S-oxide + Reduced thioredoxin  (cytosol)
   Genes: Aeromonas_veronii_TH0426__.RAST.CDS.914
Subsystem: Others

1. RE1944, EC 2.3.1.65
   ATP + Lipoate <-> lipoyl-AMP(1-) + Diphosphate  (cytosol)
   Genes: Aeromonas_veronii_TH0426__.RAST.CDS.3368 or Aeromonas_veronii_TH0426__.RAST.CDS.3590
Subsystem: Lipoate metabolism

1. Selenophosphate Synthase, EC 2.7.9.3
   ATP + H2O + Selenide -> AMP + phosphate + Selenophosphate  (cytosol)
   Genes: Aeromonas_veronii_TH0426__.RAST.CDS.1829
Subsystem: Selenoamino acid metabolism